Organism: Candidatus Erwinia dacicola. Proteins placed by automatic annotation (unreviewed entries).

Sub-pathway: AMP from ADP
Step 1 of 1: adenylate kinase (EC 2.7.4.3). Genes: adk (ACZ87_03411, A0A1E7Z287)
  AMP + ATP = 2 ADP [RHEA:12973]

Sub-pathway: AMP from adenine
Step 1 of 1: adenine phosphoribosyltransferase (EC 2.4.2.7). Genes: apt (ACZ87_01222, A0A1E7YUU6)
  AMP + diphosphate = 5-phospho-alpha-D-ribose 1-diphosphate + adenine [RHEA:16609]

Pathway: AMP biosynthesis via salvage pathway (purine metabolism) in Candidatus Erwinia dacicola.
